# Cellular respiration > oxidative phosphorylation > ATP synthase complex > membrane MF0 subcomplex > subunit c

Organism: Salvia bowleyana
Source: MapMan bin assignment (PLAZA 5.0)

Genes assigned to this bin (3):
- SalBow8G4348
- SalBow6G3944
- SalBow1G1899

Identifier: 2.4.6.1.3
Parent bin: Cellular respiration > oxidative phosphorylation > ATP synthase complex > membrane MF0 subcomplex
